Organism: Rattus norvegicus (translated from human by orthology)

Regulation collected from pathway and interaction resources:
- Phosphorylation at Ser91 by Prkg1 [HPRD, PhosphoSite, SIGNOR; PMID 15107017]

Target: Septin3
Identifier: Q9WU34
Protein name: Neuronal-specific septin-3